Acetoin degradation in Rhodovulum marinum

Class: Ketone degradation. Proteins placed by automatic annotation (unreviewed entries).

Other members. Genes: EV662_10169 (A0A4R2Q7J3)
